# Pentose and glucuronate interconversions - Phyllostomus hastatus (greater spear-nosed bat)
KEGG pathway phas00040
Organism: Phyllostomus hastatus (greater spear-nosed bat) (Eukaryotes > Animals > Mammals > Chiroptera)
The steps and any description are KEGG's general ones. This genome's genes are matched to them by orthology.
Class: Metabolism > Carbohydrate metabolism

Glucuronate pathway (uronate pathway) (module M00014, complete in this genome)
Step 1: UDP-glucose <=> UDP-glucuronate. UDP-glucose + H2O + 2 NAD+ <=> UDP-glucuronate + 2 NADH + 2 H+ (R00286, EC 1.1.1.22). Catalysed by UDPglucose 6-dehydrogenase: UGDH (123815906).
Step 2: UDP-glucuronate <=> beta-D-Glucuronoside. UDP-glucuronate + ROH <=> UDP + beta-D-Glucuronoside (R01383, EC 2.4.1.17). Catalysed by glucuronosyltransferase: 123815720, 123815848, 123815856, 123815858, 123815894, 123823186, 123823188.
Step 3: beta-D-Glucuronoside => D-Glucuronate. H2O + beta-D-Glucuronoside <=> D-Glucuronate + Alcohol (R01478, EC 3.2.1.31). Catalysed by beta-glucuronidase: GUSB (123806421); klotho: KL (123818639).
Step 4: D-Glucuronate <=> L-Gulonate. L-Gulonate + NADP+ <=> D-Glucuronate + NADPH + H+ (R01481, EC 1.1.1.2). Catalysed by alcohol dehydrogenase (NADP+): AKR1A1 (123832004).
Step 5: L-Gulonate <=> 3-Dehydro-L-gulonate. L-Gulonate + NAD+ <=> 3-Dehydro-L-gulonate + NADH + H+ (R02640, EC 1.1.1.45). Catalysed by L-gulonate 3-dehydrogenase: CRYL1 (123822763).
Step 6: 3-Dehydro-L-gulonate <=> L-Xylulose. Reaction R01905. No gene is listed for this step.
Step 7: L-Xylulose <=> Xylitol. Xylitol + NADP+ <=> L-Xylulose + NADPH + H+ (R01904, EC 1.1.1.10). Catalysed by L-xylulose reductase: DCXR (123817322).
Step 8: Xylitol <=> D-Xylulose. Xylitol + NAD+ <=> D-Xylulose + NADH + H+ (R01896, EC 1.1.1.14). Catalysed by L-iditol 2-dehydrogenase: SORD (123808525).
Step 9: D-Xylulose <=> D-Xylulose 5-phosphate. ATP + D-Xylulose <=> ADP + D-Xylulose 5-phosphate (R01639, EC 2.7.1.17). Catalysed by xylulokinase: XYLB (123830833).

Further reactions
  D-Glucose 1-phosphate => UDP-glucose. UTP + D-Glucose 1-phosphate <=> Diphosphate + UDP-glucose (R00289, EC 2.7.7.9). Catalysed by UTP--glucose-1-phosphate uridylyltransferase: UGP2 (123811897).
  Xylitol <=> D-Xylose. Xylitol + NADP+ <=> D-Xylose + NADPH + H+ (R01431, EC 1.1.1.21). Catalysed by aldehyde reductase: AKR1B1 (123829754).
  D-Xylose => D-Xylonolactone. D-Xylose + NADP+ <=> D-Xylonolactone + NADPH + H+ (R01430, EC 1.1.1.179). Catalysed by dihydrodiol dehydrogenase / D-xylose 1-dehydrogenase (NADP): DHDH (123830278).
  D-Ribulose 5-phosphate <=> D-Xylulose 5-phosphate (R01529, EC 5.1.3.1). Catalysed by ribulose-phosphate 3-epimerase: RPE (123829595).
  D-Ribulose <=> D-Ribulose 5-phosphate. ATP + D-Ribulose <=> ADP + D-Ribulose 5-phosphate (R01526, EC 2.7.1.47). Catalysed by D-ribulokinase: FGGY (123831109).
  L-Arabitol <=> L-Arabinose. L-Arabitol + NAD+ <=> L-Arabinose + NADH + H+ (R01758, EC 1.1.1.21). Catalysed by aldehyde reductase: AKR1B1.
  L-Arabitol <=> L-Arabinose. L-Arabitol + NADP+ <=> L-Arabinose + NADPH + H+ (R01759, EC 1.1.1.21). Catalysed by aldehyde reductase: AKR1B1.
  D-Ribitol 5-phosphate <=> CDP-ribitol. CTP + D-Ribitol 5-phosphate <=> Diphosphate + CDP-ribitol (R02921, EC 2.7.7.40). Catalysed by D-ribitol-5-phosphate cytidylyltransferase: CRPPA (123812140).

Modules complete in this genome
  Glucuronate pathway (uronate pathway) (M00014)
